Menaquinone biosynthesis in Ruania alkalisoli RN3S43

Genome GCF_014960965.1 (Actinomycetota); 8 of 12 orthologous groups present.

- MenF, Isochorismate synthase (COG1169; EC 5.4.4.2): IM660_RS15540 (WP_193496724.1, 432 aa)
  chorismate = isochorismate
- MenD, 2-succinyl-5-enolpyruvyl-6-hydroxy-3-cyclohexene-1-carboxylate synthase (COG1165; EC 2.2.1.9): IM660_RS15550 (WP_193496726.1, 549 aa)
  isochorismate + 2-oxoglutarate + H(+) = 5-enolpyruvoyl-6-hydroxy-2-succinyl-cyclohex-3-ene-1-carboxylate + CO2
- MenH, 2-succinyl-6-hydroxy-2,4-cyclohexadiene-1-carboxylate synthase (COG0596; EC 4.2.99.20): IM660_RS03320 (WP_246465110.1, 302 aa), IM660_RS04565 (WP_193498226.1, 251 aa), IM660_RS04875 (WP_193498280.1, 286 aa), IM660_RS12750 (WP_193495999.1, 238 aa), IM660_RS13275 (WP_193496154.1, 252 aa), IM660_RS15375 (WP_193496698.1, 244 aa), IM660_RS19305 (WP_193497363.1, 325 aa)
  5-enolpyruvoyl-6-hydroxy-2-succinyl-cyclohex-3-ene-1-carboxylate = (1R,6R)-6-hydroxy-2-succinyl-cyclohexa-2,4-diene-1-carboxylate + pyruvate
- MenE/FadK, O-succinylbenzoic acid-CoA ligase (COG0318; EC 6.2.1.26): IM660_RS15590 (WP_193496733.1, 392 aa), IM660_RS18170 (WP_193497169.1, 552 aa)
  2-succinylbenzoate + ATP + CoA = 2-succinylbenzoyl-CoA + AMP + diphosphate
- MenB, 1,4-dihydroxy-2-naphthoyl-CoA synthase (COG0447; EC 4.1.3.36): IM660_RS15570 (WP_193496730.1, 315 aa)
  2-succinylbenzoyl-CoA + H(+) = 1,4-dihydroxy-2-naphthoyl-CoA + H2O
- FadM, 1,4-dihydroxy-2-naphthoyl-CoA hydrolase (COG0824; EC 3.1.2.28): IM660_RS06885 (WP_193498614.1, 150 aa)
  1,4-dihydroxy-2-naphthoyl-CoA + H2O = 1,4-dihydroxy-2-naphthoate + CoA + H(+)
- MenA, 1,4-dihydroxy-2-naphthoate polyprenyltransferase (COG1575; EC 2.5.1.74): IM660_RS15595 (WP_193496734.1, 289 aa)
  an all-trans-polyprenyl diphosphate + 1,4-dihydroxy-2-naphthoate + H(+) = a 2-demethylmenaquinol + CO2 + diphosphate
- Add, 6-amino-6-deoxyfutalosine deaminase (COG1816; EC 3.5.4.40): IM660_RS01110 (WP_246465078.1, 385 aa), IM660_RS05560 (WP_193498395.1, 362 aa), IM660_RS15370 (WP_193496697.1, 350 aa)
  6-amino-6-deoxyfutalosine + H2O + H(+) = futalosine + NH4(+)
Not found in this genome: MenC (COG1441), MqnA (COG1427), MtnN (COG0775), MqnD (COG2107)
